Amine and polyamine biosynthesis

Organism: Corymbia citriodora
Source: Plant Reactome R-CCI-5096066; GO: amine biosynthetic process (GO:0009309)

Inferred computationally, by protein orthology, from the curated rice pathway; names of forms and residue numbers follow that pathway's proteins.

Part of: Metabolism and regulation
Child pathways:
- Putrescine biosynthesis I
- Putrescine biosynthesis II
- Spermine biosynthesis
- Spermidine biosynthesis
- Allantoin degradation

Genes (sub-pathways included) (19): gene-BT93_A1262, gene-BT93_B0163, gene-BT93_B0404, gene-BT93_C0088, gene-BT93_D0016, gene-BT93_D1061, gene-BT93_D1597, gene-BT93_E2381, gene-BT93_F3327, gene-BT93_G1421, gene-BT93_H1558, gene-BT93_H1998, gene-BT93_I0953, gene-BT93_I0954, gene-BT93_I0955, gene-BT93_J1285, gene-BT93_K0393, gene-BT93_K0394, gene-BT93_L4932